N-acetylneuraminate degradation in Heyndrickxia camelliae

Class: Amino-sugar metabolism. Proteins placed by automatic annotation (unreviewed entries).

Sub-pathway: D-fructose 6-phosphate from N-acetylneuraminate
Step 3 of 5: N-acylglucosamine-6-phosphate 2-epimerase (EC 5.1.3.9). Genes: nanE (CWO92_04595, A0A2N3LP99)
  an N-acyl-D-glucosamine 6-phosphate = an N-acyl-D-mannosamine 6-phosphate [RHEA:23932]
Step 5 of 5: glucosamine-6-phosphate deaminase (EC 3.5.99.6). Genes: nagB (CWO92_12860, A0A2N3LJ07)
  alpha-D-glucosamine 6-phosphate + H2O = beta-D-fructose 6-phosphate + NH4(+) [RHEA:12172]
